# RNA biosynthesis > RNA polymerase II-dependent transcription > transcription co-activation > SAGA complex > SPT recruitment module > component SPT3/TAF13

Organism: Sorghum bicolor
Source: MapMan bin assignment (PLAZA 5.0)

Genes assigned to this bin (1):
- LOC8086326 (transcription initiation factor TFIID subunit 13)

Identifier: 15.3.4.3.3.5
Parent bin: RNA biosynthesis > RNA polymerase II-dependent transcription > transcription co-activation > SAGA complex > SPT recruitment module
